Transport in Frankia symbiont of Datisca glomerata 4085684
Subsystem of EMBL GEMs Frankia symbiont of Datisca glomerata 4085684, a genome-scale metabolic model of Frankia symbiont of Datisca glomerata 4085684. It holds 46 reactions and 25 genes.
The model file names no subsystems; reactions are grouped by the subsystem or pathway that their identifiers have in BiGG, VMH, KEGG or MetaCyc, so a group may be only a fragment of its pathway.

- H+ [extracellular space] + 2-Phosphoglycolate [extracellular space] <=> 2-Phosphoglycolate [cytosol] + H+ [cytosol]. 2 Phosphoglycolate transport inout via proton symport, no gene assigned.
- 5-Methylthio-D-ribose [extracellular space] + H+ [extracellular space] <=> 5-Methylthio-D-ribose [cytosol] + H+ [cytosol]. 5 Methylthio D ribose transport inout via proton symport, no gene assigned.
- N-Acetyl-D-mannosamine [extracellular space] + H+ [extracellular space] => N-Acetyl-D-mannosamine [cytosol] + H+ [cytosol]. N acetyl D mannosamine proton symport, no gene assigned.
- Acetyl-cystine-bimane [cytosol] <=> Acetyl-cystine-bimane [extracellular space]. ACYSBMNt, no gene assigned.
- AMP [extracellular space] + H+ [extracellular space] <=> AMP [cytosol] + H+ [cytosol]. AMP transport inout via proton symport, no gene assigned.
- L-Arabinose [extracellular space] + H+ [extracellular space] <=> L-Arabinose [cytosol] + H+ [cytosol]. L-arabinose transport via proton symport, no gene assigned.
- Bimane [cytosol] <=> Bimane [extracellular space]. BMNt, no gene assigned.
- ATP [cytosol] + H2O [cytosol] + Butanesulfonate [extracellular space] => ADP [cytosol] + H+ [cytosol] + Phosphate [cytosol] + Butanesulfonate [cytosol]. Butanesulfonate transport via ABC system, encoded by WP_013872194.1 and WP_013873243.1 and WP_013874810.1.
- ATP [cytosol] + Cadmium [cytosol] + H2O [cytosol] => ADP [cytosol] + H+ [cytosol] + Phosphate [cytosol] + Cadmium [extracellular space]. Cadmium transport out via ABC system (EC 3.6.3.46), encoded by WP_013875284.1.
- H+ [cytosol] + 2 Chloride [extracellular space] <=> 2 Chloride [cytosol] + H+ [extracellular space]. Chloride transport via proton antiport (2:1) (periplasm), no gene assigned.
- CMP [extracellular space] + H+ [extracellular space] <=> CMP [cytosol] + H+ [cytosol]. CMP transport inout via proton symport, no gene assigned.
- Co2+ [cytosol] <=> Co2+ [extracellular space]. Cobalt (Co+2) transport via diffusion (extracellular to cytoplasm), encoded by WP_013875458.1.
- ATP [cytosol] + H2O [cytosol] + Ethanesulfonate [extracellular space] => ADP [cytosol] + H+ [cytosol] + Phosphate [cytosol] + Ethanesulfonate [cytosol]. Ethanesulfonate transport via ABC system, encoded by WP_013872194.1 and WP_013873243.1 and WP_013874810.1.
- ATP [cytosol] + H2O [cytosol] + Fe2+ [extracellular space] => ADP [cytosol] + Fe2+ [cytosol] + H+ [cytosol] + Phosphate [cytosol]. Iron (II) transport via ABC system, encoded by WP_013872959.1.
- ATP [cytosol] + H2O [cytosol] + L-Glutamine [extracellular space] => ADP [cytosol] + L-Glutamine [cytosol] + H+ [cytosol] + Phosphate [cytosol]. L-glutamine transport via ABC system (EC 3.6.3.21), encoded by WP_013875374.1 and WP_013875375.1 and WP_013875376.1 and WP_050803840.1.
- ATP [cytosol] + H2O [cytosol] + L-Glutamate [extracellular space] => ADP [cytosol] + L-Glutamate [cytosol] + H+ [cytosol] + Phosphate [cytosol]. L-glutamate transport via ABC system (EC 3.6.3.21), encoded by WP_013875376.1 and WP_050803840.1.
- Glycine betaine [extracellular space] + H+ [extracellular space] <=> Glycine betaine [cytosol] + H+ [cytosol]. Glycine betaine transport via proton symport, reversible, no gene assigned.
- Phosphate [cytosol] + Glycerol 3-phosphate [extracellular space] => Glycerol 3-phosphate [cytosol] + Phosphate [extracellular space]. Glycerol-3-phosphate : phosphate antiporter, no gene assigned.
- H+ [periplasm] + Hexadecanoate (n-C16:0) [periplasm] => H+ [cytosol] + Hexadecanoate (n-C16:0) [cytosol]. Hexadecanoate transport via proton symport, encoded by WP_083828196.1.
- ATP [cytosol] + H2O [cytosol] + Hexanesulfonate [extracellular space] => ADP [cytosol] + H+ [cytosol] + Phosphate [cytosol] + Hexanesulfonate [cytosol]. Hexanesulfonate transport via ABC system, encoded by WP_013872194.1 and WP_013873243.1 and WP_013874810.1.
- H+ [extracellular space] + L-Histidine [extracellular space] <=> H+ [cytosol] + L-Histidine [cytosol]. L histidine reversible transport via proton symport, encoded by WP_083828066.1.
- H+ [extracellular space] + Myo-Inositol [extracellular space] <=> H+ [cytosol] + Myo-Inositol [cytosol]. Inositol transport in via proton symport, no gene assigned.
- ATP [cytosol] + H2O [cytosol] + Isethionate [extracellular space] => ADP [cytosol] + H+ [cytosol] + Phosphate [cytosol] + Isethionate [cytosol]. Isethionate transport via ABC system, encoded by WP_013872194.1 and WP_013873243.1 and WP_013874810.1.
- L-Lactate [cytosol] + H+ [extracellular space] => H+ [cytosol] + L-Lactate [extracellular space]. L LACt3, encoded by WP_013873613.1.
- ATP [cytosol] + H2O [cytosol] + Maltose [extracellular space] => ADP [cytosol] + H+ [cytosol] + Maltose [cytosol] + Phosphate [cytosol]. Maltose transport via ABC system (EC 3.6.3.19), no gene assigned.
- Magnesium [extracellular space] => Magnesium [cytosol]. Magnesium transport in/out via permease (no H+), encoded by WP_013872371.1 or WP_013875458.1.
- ATP [cytosol] + H2O [cytosol] + Mn2+ [extracellular space] => ADP [cytosol] + H+ [cytosol] + Mn2+ [cytosol] + Phosphate [cytosol]. Manganese transport via ABC system (EC 3.6.3.35), no gene assigned.
- ATP [cytosol] + H2O [cytosol] + Methanesulfonate [extracellular space] => ADP [cytosol] + H+ [cytosol] + Methanesulfonate [cytosol] + Phosphate [cytosol]. Methanesulfonate transport via ABC system, encoded by WP_013872194.1 and WP_013873243.1 and WP_013874810.1.
- Sodium [cytosol] + 2 H+ [extracellular space] => 2 H+ [cytosol] + Sodium [extracellular space]. Sodium proton antiporter (H:NA is 2), encoded by WP_013873164.1.
- ATP [cytosol] + H2O [cytosol] + Nickel [extracellular space] => ADP [cytosol] + H+ [cytosol] + Nickel [cytosol] + Phosphate [cytosol]. Nickel transport via ABC system (EC 3.6.3.24), encoded by WP_013873468.1.
- Nitrate [cytosol] + H+ [extracellular space] => H+ [cytosol] + Nitrate [extracellular space]. Nitrate transport in via proton symport, no gene assigned.
- H+ [periplasm] + Undecaprenyl diphosphate galactose-rhamnose-mannose-abequose-acetyl [cytosol] => H+ [cytosol] + Undecaprenyl diphosphate galactose-rhamnose-mannose-abequose-acetyl [periplasm]. O-antigen unit (O5) translocase, no gene assigned.
- Undecaprenyl diphosphate galactose-rhamnose-mannose-abequose-acetyl [periplasm] => Undecaprenyl diphosphate galactose-rhamnose-mannose-abequose-acetyl [extracellular space]. O-antigen unit (O5) translocase, no gene assigned.
- Phthiocerol dimycocerosate A (Mtb) [cytosol] => Phthiocerol dimycocerosate A (Mtb) [extracellular space]. Pdima translocase, no gene assigned.
- ATP [cytosol] + H2O [cytosol] + Phosphate [extracellular space] => ADP [cytosol] + H+ [cytosol] + 2 Phosphate [cytosol]. Phosphate transport via ABC system (EC 3.6.3.27), encoded by WP_013875242.1.
- H+ [extracellular space] + Sulfate [extracellular space] => H+ [cytosol] + Sulfate [cytosol]. Sulfate transport in via proton symport, encoded by WP_013874985.1.
- Sulfur [extracellular space] <=> Sulfur [cytosol]. Sulfur diffusion, spontaneous (no gene).
- ATP [cytosol] + H2O [cytosol] + Sulfoacetate [extracellular space] => ADP [cytosol] + H+ [cytosol] + Phosphate [cytosol] + Sulfoacetate [cytosol]. Sulfoacetate transport via ABC system, encoded by WP_013872194.1 and WP_013873243.1 and WP_013874810.1.
- ATP [cytosol] + H2O [cytosol] + Taurine [extracellular space] => ADP [cytosol] + H+ [cytosol] + Phosphate [cytosol] + Taurine [cytosol]. Taurine transport via ABC system (EC 3.6.3.36), encoded by WP_013872194.1 and WP_013873243.1 and WP_013874810.1.
- H+ [extracellular space] + Urate [extracellular space] <=> H+ [cytosol] + Urate [cytosol]. Urate permease, no gene assigned.
- Cadmium [cytosol] + H+ [extracellular space] + Potassium [extracellular space] => H+ [cytosol] + Potassium [cytosol] + Cadmium [extracellular space]. Cadminum transport out via antiport, encoded by WP_083828235.1.
- Potassium [cytosol] + Sodium [extracellular space] => Sodium [cytosol] + Potassium [extracellular space]. NAKtr, encoded by WP_013873163.1.
- ATP [cytosol] + H2O [cytosol] + Potassium [extracellular space] => ADP [cytosol] + H+ [cytosol] + Potassium [cytosol] + Phosphate [cytosol]. Potassium ABC transporter (EC 3.6.3.12), encoded by WP_013874204.1 and WP_013874205.1 and WP_043606634.1.
- Zinc [cytosol] + H+ [extracellular space] + Potassium [extracellular space] => H+ [cytosol] + Potassium [cytosol] + Zinc [extracellular space]. Zinc transport out via antiport, encoded by WP_083828235.1.
- ATP [cytosol] + H2O [cytosol] + Cu2+ [extracellular space] => ADP [cytosol] + Cu2+ [cytosol] + H+ [cytosol] + Phosphate [cytosol]. Copper transport via ABC system (EC 3.6.3.4), encoded by WP_013873722.1.
- ATP [cytosol] + Cu2+ [cytosol] + H2O [cytosol] => ADP [cytosol] + H+ [cytosol] + Phosphate [cytosol] + Cu2+ [extracellular space]. Copper export via ATPase (EC 3.6.3.4), encoded by WP_013873722.1 or WP_013875548.1.

Genes: WP_013872194.1, WP_013873243.1, WP_013874810.1, WP_013875284.1, WP_083828235.1, WP_013875458.1, WP_013873722.1, WP_013875548.1, WP_013872959.1, WP_013875374.1, WP_013875375.1, WP_013875376.1, WP_050803840.1, WP_083828196.1, WP_083828066.1, WP_013874204.1, WP_013874205.1, WP_043606634.1, WP_013873613.1, WP_013872371.1, WP_013873163.1, WP_013873164.1, WP_013873468.1, WP_013875242.1, WP_013874985.1